Organism: Alkaliphilus metalliredigens QYMF, genome GCF_000016985.1 (Clostridia); 3 of 4 orthologous groups of one pathway present.

- ProB, Glutamate 5-kinase (COG0263; EC 2.7.2.11): AMET_RS03355 (WP_011971806.1, 264 aa), AMET_RS17915 (WP_012064727.1, 264 aa)
- ProA, Gamma-glutamyl phosphate reductase (COG0014; EC 1.2.1.41): AMET_RS17920 (WP_041721018.1, 413 aa)
- ProC, Pyrroline-5-carboxylate reductase (COG0345; EC 1.5.1.2): AMET_RS12515 (WP_012063661.1, 281 aa)
Not found in this genome: OCDMu (COG2423)

Pathway or system: Proline biosynthesis.
